MapMan bin: Carbohydrate metabolism > starch metabolism > degradation > phosphorylation > glucan, water dikinase (GWD)
Species: Oryza sativa Japonica Group
Database: MapMan bin assignment (MapMan store resource 541)
Identifier: 3.2.3.1.1
Parent bin: Carbohydrate metabolism > starch metabolism > degradation > phosphorylation

Genes assigned to this bin (1):
- LOC4341105 (alpha-glucan water dikinase, chloroplastic)
